N-glycan degradation in Fusobacterium nucleatum subsp animalis 11 3 2
Subsystem of AGORA2 Fusobacterium nucleatum subsp animalis 11 3 2, a genome-scale metabolic model of Fusobacterium nucleatum subsp animalis 11 3 2, version 2.01. It holds 3 reactions and 3 genes.

reaction | equation | compartment | EC | gene rule | PMID
CMP-N-acetylneuraminate:alpha-N-acetylneuraminyl-2,3-beta-D-galactoside alpha-2,8-N-acetylneuraminyltransferase | CMP-N-acetyl-beta-neuraminate(2-) + alpha-N-acetylneuraminosyl-(2->3)-beta-D-galactosyl-(1->4)-beta-D-glucosylceramide(1-) ⇌ CMP + GD3 + H+ | cytosol | - | HMPREF0401_RS07790 | -
CMP-N-acetylneuraminate:alpha-N-acetylneuraminyl-2,3-beta-D-galactoside alpha-2,8-N-acetylneuraminyltransferase | alpha-N-Acetylneuraminyl-2,3-beta-D-galactosyl-R + CMP-N-acetyl-beta-neuraminate(2-) ⇌ alpha-N-Acetylneuraminyl-2,8-alpha-N-acetylneuraminyl-2,3-beta-D- galactosyl-R + CMP + H+ | cytosol | - | HMPREF0401_RS07790 | -
UDP-alpha-D-galactose:D-galactosyl-(1->4)-beta-D-glucosyl-R 3-beta-galactosyltransferase | D-Galactosyl-1,4-beta-D-glucosyl-R + UDP-D-galactose(2-) ⇌ D-Galactosyl-1,3-beta-D-galactosyl-1,4-beta-D-glucosyl-R + H+ + UDP | cytosol | - | HMPREF0401_RS11645 or lpxB [WP_008691544.1] | -

Genes: HMPREF0401_RS07790, HMPREF0401_RS11645, lpxB